Cyanoamino acid metabolism in Caldicellulosiruptor hydrothermalis (strain DSM 18901 / VKM B-2411 / 108)
Subsystem of Path2Models BMID000000140474, a genome-scale metabolic model of Caldicellulosiruptor hydrothermalis (strain DSM 18901 / VKM B-2411 / 108). It holds 8 reactions and 7 genes.
The model assigns no subsystems; reactions are grouped by the KEGG pathway of their KEGG reaction, so a group may be only a fragment of its pathway. Arrows are two-way because the pipeline did not curate directions.

reaction | equation | compartment | EC | gene rule | PMID
MNXR2619_i: 5,10-Methylenetetrahydrofolate:glycine hydroxymethyltransferase | (6R)-5,10-methylenetetrahydrofolate + H2O + glycine ⇌ L-serine + (6S)-5,6,7,8-tetrahydrofolate | intracellular | 2.1.2.1 | Calhy_1676 or MetaCyc_GHA8_1720_MONOMER | -
MNXR22682_i: RXN-5341.c | H2O + linamarin ⇌ beta-D-glucose + 2-hydroxy-2-methylpropanenitrile | intracellular | 3.2.1.21 | Calhy_0170 or Calhy_2210 or MetaCyc_GHA8_2266_MONOMER | -
MNXR23958_i: RXN-9674.c | beta-D-glucose + (2R)-2-hydroxy-2-methylbutanenitrile ⇌ lotaustralin + H2O | intracellular | 3.2.1.21 | Calhy_0170 or Calhy_2210 or MetaCyc_GHA8_2266_MONOMER | -
MNXR12066_i: RXN-9588.c | H2O + dhurrin ⇌ beta-D-glucose + (S)-4-hydroxymandelonitrile | intracellular | 3.2.1.-, 3.2.1.21 | Calhy_0170 or Calhy_2210 | -
MNXR8496_i: amygdalin beta-glucosidase | H2O + (R)-amygdalin ⇌ (R)-prunasin + D-glucopyranose | intracellular | 3.2.1.117, 3.2.1.21 | Calhy_0170 or Calhy_2210 | -
MNXR8497_i: (R)-Prunasin beta-D-glucohydrolase | H2O + (R)-prunasin ⇌ mandelonitrile + D-glucopyranose | intracellular | 3.2.1.118, 3.2.1.21 | Calhy_0170 or Calhy_2210 | -
MNXR844_i: L-aspartate:ammonia ligase (AMP-forming) | H(+) + diphosphate(3-) + AMP + L-asparagine zwitterion ⇌ NH4(+) + ATP + L-aspartate(1-) | intracellular | 6.3.1.1, 6.3.5.4 | Calhy_1198 or MetaCyc_GHA8_1232_MONOMER | -
MNXR842_i: L-Asparagine amidohydrolase | NH4(+) + L-aspartate(1-) ⇌ L-asparagine zwitterion + H2O | intracellular | 3.5.1.1, 3.5.1.38, 3.5.5.4 | Calhy_1198 | -

Genes: Calhy_1676, MetaCyc_GHA8_1720_MONOMER, Calhy_0170, Calhy_2210, MetaCyc_GHA8_2266_MONOMER, Calhy_1198, MetaCyc_GHA8_1232_MONOMER